# Protein translocation > nucleus > nucleocytoplasmic transport > nuclear pore complex (NPC) > central subcomplex > nucleoporin (NUP98)

Organism: Citrus clementina
Source: MapMan bin assignment (PLAZA 5.0)

Genes assigned to this bin (1):
- LOC18047801 (nuclear pore complex protein NUP98A)

Identifier: 23.5.1.1.6.1
Parent bin: Protein translocation > nucleus > nucleocytoplasmic transport > nuclear pore complex (NPC) > central subcomplex
